PHAs Metabolism in Francisella persica ATCC VR 331
Subsystem of EMBL GEMs Francisella persica ATCC VR 331, a genome-scale metabolic model of Francisella persica ATCC VR 331. It holds 10 reactions and 1 gene.
The model file names no subsystems; reactions are grouped by the subsystem or pathway that their identifiers have in BiGG, VMH, KEGG or MetaCyc, so a group may be only a fragment of its pathway.

1. 3 Hydroxyacyl ACPCoA Transacylase (3HAACOAT100)
   (R)-3-Hydroxydecanoyl-[acyl-carrier protein] + Coenzyme A <=> Acyl carrier protein + (R)-Hydroxydecanoyl-CoA  (cytosol)

2. 3 Hydroxyacyl ACPCoA Transacylase (3HAACOAT120)
   (R)-3-Hydroxydodecanoyl-[acyl-carrier protein] + Coenzyme A <=> Acyl carrier protein + (R)-3-Hydroxydodecanoyl-CoA  (cytosol)

3. 3 Hydroxyacyl ACPCoA Transacylase (3HAACOAT140)
   (R)-3-Hydroxytetradecanoyl-[acyl-carrier protein] + Coenzyme A <=> Acyl carrier protein + (R)-3-hydroxytetradecanoyl-coa  (cytosol)

4. 3 Hydroxyacyl ACPCoA Transacylase (3HAACOAT60)
   (R)-3-Hydroxyhexanoyl-[acyl-carrier protein] + Coenzyme A <=> Acyl carrier protein + (R)-Hydroxyhexanoyl-CoA  (cytosol)

5. 3 Hydroxyacyl ACPCoA Transacylase (3HAACOAT80)
   (R)-3-Hydroxyoctanoyl-[acyl-carrier protein] + Coenzyme A <=> Acyl carrier protein + (R)-Hydroxyoctanoyl-CoA  (cytosol)

6. 3R  3 Hydroxyacyl CoANADP oxidoreductase (RHACOAR80), EC 1.1.1.36
   3-Oxooctanoyl-CoA + H+ + Nicotinamide adenine dinucleotide phosphate - reduced <=> Nicotinamide adenine dinucleotide phosphate + (R)-Hydroxyoctanoyl-CoA  (cytosol)
   Genes: WP_064460827.1

7. 3R  3 Hydroxyacyl CoANADP oxidoreductase (RHACOAR60), EC 1.1.1.36
   3-Oxohexanoyl-CoA + H+ + Nicotinamide adenine dinucleotide phosphate - reduced <=> Nicotinamide adenine dinucleotide phosphate + (R)-Hydroxyhexanoyl-CoA  (cytosol)
   Genes: WP_064460827.1

8. 3R  3 Hydroxyacyl CoANADP oxidoreductase (RHACOAR140), EC 1.1.1.36
   3-Oxotetradecanoyl-CoA + H+ + Nicotinamide adenine dinucleotide phosphate - reduced <=> Nicotinamide adenine dinucleotide phosphate + (R)-3-hydroxytetradecanoyl-coa  (cytosol)
   Genes: WP_064460827.1

9. R  Hydroxyacyl CoANADP oxidoreductase (RHACOAR120)
   3-Oxododecanoyl-CoA + H+ + Nicotinamide adenine dinucleotide phosphate - reduced <=> Nicotinamide adenine dinucleotide phosphate + (R)-3-Hydroxydodecanoyl-CoA  (cytosol)
   Genes: WP_064460827.1

10. 3R  3 Hydroxyacyl CoANADP oxidoreductase (RHACOAR100), EC 1.1.1.36
   3-Oxodecanoyl-CoA + H+ + Nicotinamide adenine dinucleotide phosphate - reduced <=> Nicotinamide adenine dinucleotide phosphate + (R)-Hydroxydecanoyl-CoA  (cytosol)
   Genes: WP_064460827.1